Pathway: Maturity onset diabetes of the young - Prionailurus viverrinus (fishing cat)
KEGG pathway pviv04950
Organism: Prionailurus viverrinus (fishing cat) (Eukaryotes > Animals > Mammals > Carnivora)
The steps and any description are KEGG's general ones. This genome's genes are matched to them by orthology.
Class: Human Diseases > Endocrine and metabolic disease

About 2-5% of type II diabetic patients suffer from a monogenic disease with autosomal dominant inheritance. This monogenic form of type II diabetes is called maturity onset diabetes of the young (MODY). We now know that MODY is caused by heterozygous mutations in at least five genes encoding transcription factors: HNF4alpha (MODY1), HNF1alpha (MODY3), PDX1 (MODY4), HNF1beta (MODY5) and NEUROD1 (MODY6). MODY2, which is so far the only subtype not related to a transcription factor, is caused by mutations in the glucokinase gene. Mutations of MODY transcription factor genes lead to abnormal expression of genes involved in pancreatic islet development and metabolism.

Interactions and regulation (reference wiring, genes placed by orthology):
- Key: -> activation, -| inhibition, => induced expression, =| repressed expression, --- binding, -+- dissociation, ..> indirect effect, -/- lost interaction, ... state change.
- HHEX ..> PDX1
- PDX1 => NR5A2
- MNX1 ..> PDX1
- ONECUT1 => PDX1
- ONECUT1 => HNF1B; NEUROG3
- NEUROG3 => NKX2-2; PAX6; PAX4; NEUROD1
- NKX2-2 ..> NKX6-1
- HES1 -| NEUROG3
- FOXA2 => PDX1
- PDX1 => NKX6-1; HNF4A
- HNF4A => PKLR; SLC2A2
- MAFA => PDX1; INS
- PAX6 => PDX1; IAPP; GCK; INS
- HNF1A => HNF4A; HNF4G; FOXA3
- NKX2-2 => INS; GCK; IAPP
- NEUROD1 => INS; GCK; IAPP

Genes:
- INS (125146894): insulin [K04526]
- HES1 (125175686): transcription factor HES-1 [K06054]
- HNF4A (125163093): hepatocyte nuclear factor 4-alpha isoform X1 [K07292]
- SLC2A2 (125175219): solute carrier family 2, facilitated glucose transporter member 2 isoform X1 [K07593]
- PDX1 (125173350): pancreas\/duodenum homeobox protein 1 [K07594]
- MAFA (125156572): transcription factor MafA [K07595]
- HHEX (125148373): hematopoietically-expressed homeobox protein HHEX [K08024]
- MNX1 (125160751): motor neuron and pancreas homeobox protein 1 [K08025]
- ONECUT1 (125167191): hepatocyte nuclear factor 6 [K08026]
- NR5A2 (125155824): nuclear receptor subfamily 5 group A member 2 isoform X1 [K08027]
- NEUROG3 (125147536): neurogenin-3 [K08028]
- NKX2-2 (125162999): homeobox protein Nkx-2.2 [K08029]
- NKX6-1 (125164150): homeobox protein Nkx-6.1 [K08030]
- PAX6 (125176656): paired box protein Pax-6 isoform X1 [K08031]
- PAX4 (125153963): LOW QUALITY PROTEIN: paired box protein Pax-4 [K08032]
- NEUROD1 (125173732): neurogenic differentiation factor 1 [K08033]
- HNF1B (125152091): hepatocyte nuclear factor 1-beta isoform X1 [K08034]
- FOXA2 (125162723): hepatocyte nuclear factor 3-beta [K08035]
- HNF1A (125149561): hepatocyte nuclear factor 1-alpha isoform X1 [K08036]
- HNF4G (125156376): hepatocyte nuclear factor 4-gamma [K08037]
- FOXA3 (125152673): hepatocyte nuclear factor 3-gamma [K08038]
- IAPP (125171253): islet amyloid polypeptide [K08039]
- BHLHA15 (125154826): class A basic helix-loop-helix protein 15 [K08040]
- PKLR (125155372): pyruvate kinase PKLR isoform X1 [K12406; EC 2.7.1.40]
- GCK (125153345): hexokinase-4 [K12407; EC 2.7.1.2]
- RFX6 (125166265): DNA-binding protein RFX6 [K19521]
